(R)-pantothenate biosynthesis in Xenorhabdus vietnamensis

Class: Cofactor biosynthesis. Proteins placed by automatic annotation (unreviewed entries).

Sub-pathway: (R)-pantoate from 3-methyl-2-oxobutanoate
Step 1 of 2: 3-methyl-2-oxobutanoate hydroxymethyltransferase (EC 2.1.2.11). Genes: panB (Xvie_01311, A0A1Y2SFE0)
  (6R)-5,10-methylene-5,6,7,8-tetrahydrofolate + 3-methyl-2-oxobutanoate + H2O = 2-dehydropantoate + (6S)-5,6,7,8-tetrahydrofolate [RHEA:11824]
Step 2 of 2: 2-dehydropantoate 2-reductase (EC 1.1.1.169). Genes: Xvie_00196 (A0A1Y2SIY5)
  (R)-pantoate + NADP(+) = 2-dehydropantoate + NADPH + H(+) [RHEA:16233]

Sub-pathway: (R)-pantothenate from (R)-pantoate and beta-alanine
Step 1 of 1: pantoate--beta-alanine ligase (AMP-forming) (EC 6.3.2.1). Genes: panC (Xvie_01310, A0A1Y2SGQ3)
  (R)-pantoate + beta-alanine + ATP = (R)-pantothenate + AMP + diphosphate + H(+) [RHEA:10912]
